PlantSEED subsystem: Folate biosynthesis

Organism: Linum usitatissimum. PlantSEED functional roles with their genes and reactions; genes were assigned by protein similarity to curated Arabidopsis enzymes.

GTP cyclohydrolase I (EC 3.5.4.16) type 1
  genes: Lus10003152, Lus10002353
  H2O + GTP => Formate + H+ + 7,8-Dihydroneopterin 3'-triphosphate
Dihydroneopterin triphosphate diphosphatase (EC 3.6.1.n4)
  genes: Lus10033325, Lus10034784
  H2O + 7,8-Dihydroneopterin 3'-triphosphate => PPi + H+ + Dihydroneopterin phosphate
Dihydroneopterin aldolase (EC 4.1.2.25)
  genes: Lus10021252, Lus10013600
  Dihydroneopterin <=> Glycolaldehyde + 6-hydroxymethyl dihydropterin
2-amino-4-hydroxy-6-hydroxymethyldihydropteridine pyrophosphokinase (EC 2.7.6.3)
  genes: Lus10036922, Lus10037062
  ATP + 6-hydroxymethyl dihydropterin <=> AMP + H+ + 2-Amino-4-hydroxy-6-hydroxymethyl-7-8-dihydropteridinediphosphate
Dihydropteroate synthase (EC 2.5.1.15)
  genes: Lus10036922, Lus10037062
  ABEE + 2-Amino-4-hydroxy-6-hydroxymethyl-7-8-dihydropteridinediphosphate => PPi + Dihydropteroate
Dihydrofolate synthase (EC 6.3.2.12)
  genes: Lus10038824, Lus10014939
  ATP + L-Glutamate + Dihydropteroate <=> ADP + Phosphate + H+ + Dihydrofolate
Dihydrofolate reductase (EC 1.5.1.3)
  genes: Lus10040434, Lus10023550
  NADP + Tetrahydrofolate <=> NADPH + H+ + Dihydrofolate
Para-aminobenzoate synthase, amidotransferase component (EC 2.6.1.85)
  genes: Lus10036525, Lus10041403
  L-Glutamine + Chorismate <=> L-Glutamate + ADC
Para-aminobenzoate synthase, aminase component (EC 2.6.1.85)
  genes: Lus10036525, Lus10041403
  L-Glutamine + Chorismate <=> L-Glutamate + ADC
Folylpolyglutamate synthase (EC 6.3.2.17)
  genes: Lus10001023, Lus10040261, Lus10030161, Lus10004694
  ATP + L-Glutamate + Tetrahydrofolate <=> ADP + Phosphate + H+ + THF-L-glutamate
Methenyltetrahydrofolate cyclohydrolase (EC 3.5.4.9)
  genes: Lus10034187, Lus10043398, Lus10011368, Lus10006425, Lus10018843, Lus10017822
  H2O + 5-10-Methenyltetrahydrofolate <=> H+ + 10-Formyltetrahydrofolate
  H2O + CPD-5727 <=> FORMYL-THF-GLU-N
Formate--tetrahydrofolate ligase (EC 6.3.4.3)
  genes: Lus10039200, Lus10013741
  ATP + Formate + Tetrahydrofolate <=> ADP + Phosphate + 10-Formyltetrahydrofolate
  ADP + Phosphate + FORMYL-THF-GLU-N <=> ATP + Formate + THF-GLU-N
10-Formyltetrahydrofolate transport
  genes: Lus10028339, Lus10041789, Lus10010565, Lus10006106
  10-Formyltetrahydrofolate [inside] <=> 10-Formyltetrahydrofolate [outside]
Serine hydroxymethyltransferase (EC 2.1.2.1)
  genes: Lus10039629, Lus10029559, Lus10028218, Lus10042923, Lus10015471, Lus10019942, Lus10043157, Lus10032592, Lus10022557, Lus10022391, Lus10005916
  H2O + Glycine + 5-10-Methylenetetrahydrofolate <=> L-Serine + Tetrahydrofolate
Tetrahydrofolate transport
  genes: Lus10028339, Lus10041789, Lus10010565, Lus10006106
  Tetrahydrofolate [inside] <=> Tetrahydrofolate [outside]
5,10-methenyltetrahydrofolate to 5-formyltetrahydrofolate hydrolase
  genes: Lus10039629, Lus10029559, Lus10028218, Lus10042923, Lus10015471, Lus10019942, Lus10043157, Lus10032592, Lus10022557, Lus10022391, Lus10005916
  H2O + 5-10-Methenyltetrahydrofolate <=> H+ + 5-Formyltetrahydrofolate
5-Formyltetrahydrofolate transport
  genes: Lus10028339, Lus10041789, Lus10010565, Lus10006106
  5-Formyltetrahydrofolate [inside] <=> 5-Formyltetrahydrofolate [outside]
Aminodeoxychorismate lyase (EC 4.1.3.38)
  genes: Lus10011382, Lus10006441
  ADC => Pyruvate + H+ + ABEE
UDP-glucose:p-aminobenzoate glucosyltransferase
  genes: Lus10008742, Lus10017825, Lus10029197, Lus10040590, Lus10021610, Lus10040591, Lus10019989, Lus10028865, Lus10024834, Lus10006721, Lus10020556, Lus10020559, Lus10006352, Lus10009412
  UDP-glucose + ABEE <=> UDP + p-PAPA-Glc
5-Methylenetetrahydrofolate transport
  genes: Lus10028339, Lus10041789, Lus10010565, Lus10006106
  5-10-Methylenetetrahydrofolate [inside] <=> 5-10-Methylenetetrahydrofolate [outside]
5-Methyltetrahydrofolate transport
  genes: Lus10028339, Lus10041789, Lus10010565, Lus10006106
  5-Methyltetrahydrofolate [inside] <=> 5-Methyltetrahydrofolate [outside]
5-Methylenyltetrahydrofolate transport
  genes: Lus10028339, Lus10041789, Lus10010565, Lus10006106
  5-10-Methenyltetrahydrofolate [inside] <=> 5-10-Methenyltetrahydrofolate [outside]

Class: Cofactors

MetaCyc pathways covered: folate polyglutamylation; 6-hydroxymethyl-dihydropterin diphosphate biosynthesis I; 4-aminobenzoate biosynthesis